Glyma.01G224100 targets
Glycine max, PlantRegMap

Method: promoter scan with the factor's binding motif, no further support

Genes with the motif in their promoter (1206):
Glyma.13G082600 Glyma.16G181800 Glyma.05G020600 Glyma.05G131600 Glyma.04G158400 Glyma.13G088100 Glyma.15G036000 Glyma.09G155400 Glyma.13G369100 Glyma.20G065600 Glyma.02G175600 Glyma.08G213600 Glyma.08G350700 Glyma.01G018400 Glyma.05G061000 Glyma.18G004400 Glyma.07G187400 Glyma.18G179400 Glyma.08G037500 Glyma.05G067900 Glyma.10G161900 Glyma.10G234500 Glyma.17G002100 Glyma.19G113200 Glyma.02G290400
Glyma.16G195700 Glyma.20G121000 Glyma.12G155900 Glyma.U009700 Glyma.20G114700 Glyma.14G058600 Glyma.12G195700 Glyma.11G128100 Glyma.18G146400 Glyma.03G034700 Glyma.09G009200 Glyma.16G003000 Glyma.03G025400 Glyma.08G194200 Glyma.12G084900 Glyma.15G003100 Glyma.07G149000 Glyma.05G101300 Glyma.11G023000 Glyma.04G076600 Glyma.18G167000 Glyma.10G209300 Glyma.05G174100 Glyma.14G166000 Glyma.19G225400
Glyma.05G050300 Glyma.10G245300 Glyma.09G226900 Glyma.10G264700 Glyma.15G072200 Glyma.01G087300 Glyma.18G026100 Glyma.20G233800 Glyma.12G012600 Glyma.01G017500 Glyma.02G190100 Glyma.13G312200 Glyma.06G127400 Glyma.05G230000 Glyma.04G186800 Glyma.07G264400 Glyma.20G201500 Glyma.04G200400 Glyma.11G009900 Glyma.12G165300 Glyma.17G087300 Glyma.07G180500 Glyma.07G011200 Glyma.19G066600 Glyma.14G116200
Glyma.10G059300 Glyma.13G030100 Glyma.02G062700 Glyma.17G099000 Glyma.10G156300 Glyma.07G184100 Glyma.16G066200 Glyma.04G054800 Glyma.U015700 Glyma.07G254400 Glyma.10G162400 Glyma.06G099600 Glyma.08G199100 Glyma.01G107600 Glyma.07G118300 Glyma.05G202600 Glyma.04G117600 Glyma.15G148900 Glyma.07G227300 Glyma.12G123900 Glyma.06G206400 Glyma.01G041300 Glyma.04G057700 Glyma.16G164000 Glyma.08G216400
Glyma.04G168100 Glyma.09G157200 Glyma.03G131800 Glyma.01G065800 Glyma.18G093100 Glyma.03G099700 Glyma.04G193300 Glyma.14G094900 Glyma.06G104100 Glyma.10G163200 Glyma.12G046000 Glyma.07G212300 Glyma.15G257900 Glyma.12G111200 Glyma.08G181700 Glyma.01G097300 Glyma.20G056800 Glyma.16G056300 Glyma.06G228700 Glyma.10G088500 Glyma.05G210500 Glyma.01G100000 Glyma.16G089400 Glyma.19G008600 Glyma.08G317600
Glyma.08G142700 Glyma.11G232900 Glyma.01G180000 Glyma.19G018200 Glyma.15G245600 Glyma.11G043100 Glyma.13G095900 Glyma.07G184200 Glyma.05G143700 Glyma.04G078900 Glyma.18G129500 Glyma.13G249700 Glyma.05G159300 Glyma.03G201800 Glyma.13G256600 Glyma.16G006800 Glyma.10G254900 Glyma.12G135500 Glyma.12G101700 Glyma.09G205900 Glyma.10G263300 Glyma.08G276700 Glyma.18G251900 Glyma.16G035400 Glyma.06G127900
Glyma.12G048300 Glyma.17G232100 Glyma.07G144900 Glyma.08G009400 Glyma.08G154800 Glyma.20G020600 Glyma.10G294600 Glyma.01G206100 Glyma.10G033000 Glyma.05G224700 Glyma.12G008000 Glyma.10G153800 Glyma.11G256100 Glyma.08G070800 Glyma.19G102600 Glyma.10G020400 Glyma.19G178500 Glyma.08G192500 Glyma.17G254900 Glyma.09G258900 Glyma.16G133100 Glyma.19G142300 Glyma.14G193600 Glyma.19G212200 Glyma.15G053400
Glyma.14G163500 Glyma.06G098500 Glyma.15G188200 Glyma.01G146000 Glyma.06G274500 Glyma.12G040200 Glyma.07G073800 Glyma.16G057300 Glyma.04G037400 Glyma.10G161000 Glyma.07G211000 Glyma.02G181200 Glyma.03G042700 Glyma.04G135600 Glyma.09G106000 Glyma.02G159900 Glyma.15G044100 Glyma.04G026400 Glyma.08G237900 Glyma.03G202100 Glyma.11G004800 Glyma.11G175000 Glyma.01G006500 Glyma.02G250400 Glyma.04G109500
Glyma.08G058300 Glyma.06G123800 Glyma.18G185700 Glyma.05G181300 Glyma.14G001800 Glyma.20G189400 Glyma.08G219700 Glyma.15G102700 Glyma.06G036200 Glyma.16G043200 Glyma.15G265800 Glyma.06G125200 Glyma.13G258500 Glyma.16G178800 Glyma.04G046400 Glyma.18G226200 Glyma.20G020700 Glyma.06G057500 Glyma.17G049000 Glyma.12G141100 Glyma.01G027700 Glyma.08G068600 Glyma.19G122900 Glyma.18G163900 Glyma.U022800
Glyma.07G022200 Glyma.15G020100 Glyma.20G057100 Glyma.13G190400 Glyma.07G235100 Glyma.01G173200 Glyma.14G138500 Glyma.08G143700 Glyma.07G134400 Glyma.14G065600 Glyma.11G228700 Glyma.20G119000 Glyma.17G178200 Glyma.01G133800 Glyma.17G177700 Glyma.02G132700 Glyma.03G082000 Glyma.06G123700 Glyma.16G050100 Glyma.14G179000 Glyma.04G157200 Glyma.08G169200 Glyma.02G142400 Glyma.11G140100 Glyma.15G055600
Glyma.12G020700 Glyma.20G014100 Glyma.11G152600 Glyma.10G134600 Glyma.18G272900 Glyma.04G168300 Glyma.09G275700 Glyma.06G251100 Glyma.12G153000 Glyma.08G095300 Glyma.09G034600 Glyma.02G271200 Glyma.12G218400 Glyma.06G274200 Glyma.07G114100 Glyma.04G212000 Glyma.09G089600 Glyma.19G027600 Glyma.20G141500 Glyma.07G104500 Glyma.09G145500 Glyma.04G200600 Glyma.14G184700 Glyma.19G147100 Glyma.18G131600
Glyma.10G158500 Glyma.05G009700 Glyma.20G095200 Glyma.04G008500 Glyma.17G098200 Glyma.16G022800 Glyma.10G269400 Glyma.01G235800 Glyma.19G168500 Glyma.20G198800 Glyma.08G274800 Glyma.08G262200 Glyma.19G088100 Glyma.05G107600 Glyma.18G262500 Glyma.U040100 Glyma.12G222500 Glyma.08G019700 Glyma.15G210700 Glyma.01G023800 Glyma.11G060900 Glyma.12G062100 Glyma.06G012300 Glyma.16G001000 Glyma.17G157100
Glyma.13G158500 Glyma.04G079600 Glyma.19G110800 Glyma.03G103100 Glyma.01G169200 Glyma.14G077500 Glyma.11G100000 Glyma.19G116600 Glyma.12G055500 Glyma.08G123200 Glyma.09G233100 Glyma.08G056900 Glyma.02G217400 Glyma.19G260300 Glyma.11G014500 Glyma.12G141700 Glyma.03G080800 Glyma.05G151100 Glyma.12G114800 Glyma.03G080400 Glyma.16G027200 Glyma.17G186500 Glyma.15G159100 Glyma.18G216400 Glyma.05G012200
Glyma.19G262600 Glyma.09G111400 Glyma.17G159700 Glyma.13G084100 Glyma.08G047700 Glyma.10G264200 Glyma.08G126100 Glyma.01G128100 Glyma.20G061500 Glyma.U026900 Glyma.17G262300 Glyma.17G083200 Glyma.11G148000 Glyma.09G183700 Glyma.11G138000 Glyma.16G143300 Glyma.15G200900 Glyma.06G020900 Glyma.11G084800 Glyma.03G137900 Glyma.19G097000 Glyma.19G079900 Glyma.U038300 Glyma.09G043800 Glyma.10G081000
Glyma.16G119300 Glyma.11G210000 Glyma.04G088800 Glyma.10G224200 Glyma.16G036200 Glyma.20G246000 Glyma.17G159400 Glyma.20G092200 Glyma.02G154800 Glyma.18G136700 Glyma.12G079600 Glyma.12G015500 Glyma.02G138200 Glyma.07G094000 Glyma.13G246700 Glyma.13G055500 Glyma.03G066100 Glyma.13G134600 Glyma.11G189300 Glyma.15G045400 Glyma.14G032100 Glyma.11G067900 Glyma.10G156500 Glyma.02G165400 Glyma.08G294500
Glyma.12G152900 Glyma.15G138200 Glyma.03G000700 Glyma.05G151200 Glyma.02G186900 Glyma.12G088100 Glyma.14G188100 Glyma.08G072200 Glyma.11G154200 Glyma.16G099000 Glyma.02G057000 Glyma.20G016100 Glyma.08G068400 Glyma.10G140900 Glyma.11G047100 Glyma.14G084800 Glyma.12G119000 Glyma.08G267700 Glyma.06G082600 Glyma.08G349400 Glyma.13G009300 Glyma.14G009500 Glyma.07G172800 Glyma.11G192100 Glyma.09G137100
Glyma.03G198600 Glyma.01G231100 Glyma.13G368600 Glyma.14G115100 Glyma.18G101700 Glyma.04G019000 Glyma.05G045300 Glyma.11G116200 Glyma.03G039900 Glyma.16G222300 Glyma.18G085900 Glyma.05G247300 Glyma.06G306200 Glyma.06G157400 Glyma.07G070600 Glyma.16G058900 Glyma.12G095700 Glyma.19G129000 Glyma.13G265400 Glyma.08G210500 Glyma.08G222400 Glyma.18G084200 Glyma.08G067100 Glyma.08G119000 Glyma.02G067000
Glyma.12G085400 Glyma.19G135000 Glyma.04G114900 Glyma.06G042600 Glyma.04G192300 Glyma.14G195100 Glyma.15G207300 Glyma.20G166200 Glyma.14G092800 Glyma.08G199200 Glyma.10G016800 Glyma.12G014500 Glyma.10G103400 Glyma.08G213700 Glyma.04G202000 Glyma.03G149700 Glyma.11G098900 Glyma.10G180200 Glyma.13G146900 Glyma.14G189400 Glyma.08G306600 Glyma.17G199700 Glyma.17G091200 Glyma.06G090100 Glyma.06G129900
Glyma.14G037000 Glyma.10G068600 Glyma.09G173200 Glyma.04G219700 Glyma.08G039000 Glyma.05G107900 Glyma.20G237100 Glyma.06G022100 Glyma.18G090500 Glyma.08G216500 Glyma.15G166500 Glyma.09G044800 Glyma.08G086700 Glyma.02G029800 Glyma.20G210300 Glyma.13G180100 Glyma.01G115100 Glyma.13G265800 Glyma.18G114700 Glyma.20G060400 Glyma.20G162400 Glyma.14G084500 Glyma.06G286400 Glyma.03G167700 Glyma.17G212000
Glyma.15G226000 Glyma.08G201900 Glyma.13G352500 Glyma.08G161800 Glyma.10G091500 Glyma.01G148800 Glyma.08G037400 Glyma.08G248000 Glyma.16G218400 Glyma.18G138800 Glyma.09G110600 Glyma.06G315500 Glyma.08G304400 Glyma.02G296600 Glyma.14G126000 Glyma.15G206100 Glyma.05G065000 Glyma.02G107100 Glyma.04G030100 Glyma.10G195700 Glyma.03G184800 Glyma.20G085400 Glyma.06G143500 Glyma.11G120900 Glyma.16G058400
Glyma.04G000500 Glyma.09G057000 Glyma.12G088000 Glyma.19G229300 Glyma.09G059800 Glyma.17G222100 Glyma.11G154000 Glyma.16G120500 Glyma.05G028800 Glyma.18G176400 Glyma.20G174500 Glyma.12G152700 Glyma.05G211800 Glyma.20G103400 Glyma.06G204900 Glyma.10G064000 Glyma.03G170300 Glyma.15G039800 Glyma.08G088800 Glyma.14G143700 Glyma.08G363300 Glyma.20G129300 Glyma.10G225100 Glyma.10G177600 Glyma.16G204700
Glyma.13G294400 Glyma.19G172300 Glyma.08G233700 Glyma.08G095800 Glyma.12G190000 Glyma.04G032100 Glyma.09G083600 Glyma.11G062200 Glyma.12G164300 Glyma.13G277300 Glyma.19G176200 Glyma.08G105900 Glyma.19G176900 Glyma.19G205500 Glyma.06G163600 Glyma.01G011400 Glyma.11G240100 Glyma.09G234300 Glyma.20G104400 Glyma.02G272700 Glyma.04G004500 Glyma.17G219700 Glyma.07G110200 Glyma.04G074700 Glyma.01G159200
Glyma.16G116200 Glyma.02G273100 Glyma.19G065200 Glyma.20G117300 Glyma.02G142600 Glyma.18G099300 Glyma.03G258200 Glyma.20G070300 Glyma.10G271400 Glyma.10G287600 Glyma.05G140400 Glyma.09G066400 Glyma.12G057300 Glyma.06G223400 Glyma.01G085700 Glyma.02G239800 Glyma.06G101100 Glyma.16G016900 Glyma.19G018800 Glyma.02G241600 Glyma.06G106000 Glyma.09G278500 Glyma.06G260000 Glyma.07G264300 Glyma.03G206400
Glyma.19G110900 Glyma.14G167500 Glyma.13G204700 Glyma.04G092100 Glyma.20G055500 Glyma.02G053600 Glyma.02G293300 Glyma.06G004700 Glyma.07G016500 Glyma.01G110500 Glyma.17G188500 Glyma.19G124200 Glyma.05G036400 Glyma.06G031700 Glyma.08G099200 Glyma.08G095700 Glyma.10G114200 Glyma.11G125900 Glyma.05G191600 Glyma.06G143200 Glyma.01G114100 Glyma.04G192600 Glyma.01G217800 Glyma.06G102000 Glyma.09G175000
Glyma.13G246300 Glyma.17G107900 Glyma.07G265000 Glyma.20G189000 Glyma.09G266100 Glyma.08G343800 Glyma.04G167900 Glyma.19G231800 Glyma.01G120500 Glyma.08G225700 Glyma.02G241400 Glyma.04G207900 Glyma.13G228600 Glyma.09G117400 Glyma.01G052700 Glyma.05G051600 Glyma.11G247500 Glyma.13G174100 Glyma.04G192100 Glyma.01G024100 Glyma.19G096600 Glyma.19G159100 Glyma.06G107200 Glyma.16G146200 Glyma.03G195500
Glyma.09G002800 Glyma.04G100300 Glyma.05G027200 Glyma.17G014400 Glyma.13G190100 Glyma.12G020200 Glyma.10G079100 Glyma.11G114300 Glyma.05G055800 Glyma.15G130800 Glyma.06G040500 Glyma.04G218500 Glyma.15G126700 Glyma.19G099800 Glyma.20G110700 Glyma.05G201500 Glyma.07G207000 Glyma.06G194800 Glyma.18G118000 Glyma.19G001200 Glyma.08G015300 Glyma.16G198200 Glyma.05G017900 Glyma.16G069400 Glyma.02G000900
Glyma.16G195900 Glyma.12G219500 Glyma.11G046900 Glyma.07G065900 Glyma.14G097800 Glyma.09G189400 Glyma.01G235400 Glyma.16G034400 Glyma.10G105900 Glyma.15G178700 Glyma.13G363200 Glyma.08G046100 Glyma.U023300 Glyma.18G145100 Glyma.18G087100 Glyma.06G118900 Glyma.06G173200 Glyma.20G222600 Glyma.16G166300 Glyma.12G136200 Glyma.15G060300 Glyma.19G155400 Glyma.16G112300 Glyma.17G006000 Glyma.18G276200
Glyma.10G059800 Glyma.06G230700 Glyma.09G207900 Glyma.10G119200 Glyma.03G077800 Glyma.03G109300 Glyma.20G031900 Glyma.10G280200 Glyma.08G252600 Glyma.06G089000 Glyma.18G165700 Glyma.U019500 Glyma.02G173000 Glyma.11G044500 Glyma.09G168800 Glyma.20G222200 Glyma.09G206500 Glyma.09G154100 Glyma.09G172600 Glyma.05G204600 Glyma.03G262700 Glyma.20G205000 Glyma.16G009100 Glyma.18G009300 Glyma.06G309800
Glyma.08G354600 Glyma.08G320600 Glyma.13G146500 Glyma.15G039500 Glyma.09G061800 Glyma.14G217000 Glyma.02G038600 Glyma.07G172100 Glyma.08G297600 Glyma.07G188800 Glyma.04G079300 Glyma.13G124600 Glyma.18G111600 Glyma.18G221700 Glyma.16G051200 Glyma.09G021000 Glyma.07G004100 Glyma.01G215400 Glyma.16G195600 Glyma.10G085200 Glyma.19G075800 Glyma.06G294100 Glyma.09G104200 Glyma.19G126200 Glyma.11G070500
Glyma.05G218700 Glyma.18G047800 Glyma.02G272000 Glyma.08G202700 Glyma.10G145600 Glyma.15G088500 Glyma.19G145300 Glyma.03G075500 Glyma.09G126600 Glyma.14G084900 Glyma.18G177000 Glyma.06G122200 Glyma.08G200500 Glyma.05G211300 Glyma.19G090900 Glyma.15G234700 Glyma.11G220200 Glyma.18G275600 Glyma.06G173700 Glyma.07G059700 Glyma.10G133300 Glyma.07G191900 Glyma.06G057800 Glyma.20G212600 Glyma.11G240700
Glyma.04G145200 Glyma.18G171000 Glyma.07G173600 Glyma.08G334700 Glyma.02G041200 Glyma.13G083800 Glyma.19G099300 Glyma.13G372800 Glyma.09G051800 Glyma.08G271300 Glyma.06G290500 Glyma.10G050900 Glyma.08G293200 Glyma.03G215700 Glyma.10G271800 Glyma.13G344600 Glyma.10G069800 Glyma.06G306800 Glyma.13G296200 Glyma.19G231900 Glyma.03G214500 Glyma.08G132400 Glyma.01G063600 Glyma.06G296800 Glyma.13G245600
Glyma.03G065800 Glyma.16G197600 Glyma.08G253800 Glyma.01G001300 Glyma.01G121600 Glyma.19G188300 Glyma.02G041100 Glyma.16G164300 Glyma.07G217800 Glyma.18G051500 Glyma.01G176800 Glyma.16G217800 Glyma.14G004600 Glyma.11G061000 Glyma.02G277500 Glyma.10G270200 Glyma.02G142300 Glyma.03G173400 Glyma.19G108000 Glyma.17G082000 Glyma.15G222700 Glyma.09G107900 Glyma.17G133600 Glyma.02G166600 Glyma.14G013400
Glyma.01G156300 Glyma.18G243300 Glyma.08G222300 Glyma.18G017300 Glyma.16G066800 Glyma.05G200800 Glyma.12G037100 Glyma.12G084200 Glyma.20G119500 Glyma.05G117200 Glyma.02G255300 Glyma.04G219600 Glyma.11G095700 Glyma.07G181400 Glyma.06G286100 Glyma.20G016400 Glyma.11G007300 Glyma.13G334500 Glyma.06G292700 Glyma.07G164400 Glyma.06G027900 Glyma.15G015300 Glyma.09G245200 Glyma.11G026500 Glyma.15G259200
Glyma.14G035000 Glyma.03G142400 Glyma.10G125100 Glyma.17G208300 Glyma.14G125600 Glyma.02G241500 Glyma.18G062400 Glyma.09G065300 Glyma.14G060900 Glyma.01G079200 Glyma.09G031300 Glyma.06G058400 Glyma.18G112000 Glyma.15G275800 Glyma.20G089400 Glyma.01G100600 Glyma.20G139600 Glyma.05G245400 Glyma.11G192800 Glyma.09G273800 Glyma.06G014100 Glyma.04G125000 Glyma.16G059300 Glyma.13G177800 Glyma.05G069500
Glyma.07G152100 Glyma.12G009900 Glyma.04G121900 Glyma.19G145100 Glyma.05G028600 Glyma.11G126400 Glyma.11G110800 Glyma.03G247700 Glyma.09G034500 Glyma.09G230600 Glyma.14G066200 Glyma.15G089600 Glyma.13G073900 Glyma.20G144300 Glyma.02G049500 Glyma.10G273500 Glyma.17G209500 Glyma.03G218400 Glyma.10G094400 Glyma.18G269100 Glyma.19G130300 Glyma.15G149300 Glyma.14G162700 Glyma.13G192700 Glyma.20G163700
Glyma.05G088600 Glyma.12G001600 Glyma.20G048500 Glyma.08G226300 Glyma.19G172000 Glyma.03G077600 Glyma.08G075300 Glyma.12G112200 Glyma.17G162400 Glyma.U036300 Glyma.06G270100 Glyma.06G230100 Glyma.09G124900 Glyma.11G171000 Glyma.16G197700 Glyma.01G178600 Glyma.04G096400 Glyma.08G043500 Glyma.20G222900 Glyma.04G043800 Glyma.18G298400 Glyma.06G162000 Glyma.18G016600 Glyma.17G256100 Glyma.16G031700
Glyma.05G012300 Glyma.17G020100 Glyma.18G104200 Glyma.16G099100 Glyma.08G262900 Glyma.04G005000 Glyma.04G163700 Glyma.05G248500 Glyma.04G102900 Glyma.20G101400 Glyma.12G191100 Glyma.06G154400 Glyma.17G098000 Glyma.09G199000 Glyma.03G187300 Glyma.11G094900 Glyma.11G172800 Glyma.10G297600 Glyma.15G082900 Glyma.19G088200 Glyma.05G056200 Glyma.09G010900 Glyma.05G016100 Glyma.15G177100 Glyma.06G220500
Glyma.01G188000 Glyma.03G206900 Glyma.19G059500 Glyma.07G219500 Glyma.04G098300 Glyma.10G237800 Glyma.19G206500 Glyma.13G018100 Glyma.U008400 Glyma.15G122800 Glyma.12G068400 Glyma.11G144700 Glyma.04G074400 Glyma.09G000200 Glyma.09G100100 Glyma.03G162500 Glyma.06G281000 Glyma.13G183900 Glyma.06G031100 Glyma.08G239400 Glyma.16G104000 Glyma.07G272200 Glyma.08G329300 Glyma.19G161800 Glyma.13G154400
Glyma.15G018300 Glyma.04G030900 Glyma.19G060100 Glyma.18G013600 Glyma.10G079400 Glyma.08G345500 Glyma.12G054100 Glyma.18G230300 Glyma.01G072900 Glyma.13G346700 Glyma.08G018100 Glyma.17G009100 Glyma.07G060500 Glyma.05G146100 Glyma.04G212900 Glyma.12G240600 Glyma.10G001200 Glyma.10G027100 Glyma.19G239600 Glyma.19G107600 Glyma.09G057700 Glyma.07G213600 Glyma.09G235900 Glyma.07G190300 Glyma.02G172500
Glyma.02G250200 Glyma.01G038000 Glyma.11G018900 Glyma.10G180400 Glyma.16G088300 Glyma.17G084000 Glyma.14G044100 Glyma.12G063700 Glyma.U041600 Glyma.04G095700 Glyma.19G109900 Glyma.18G137900 Glyma.07G036800 Glyma.07G239600 Glyma.11G129500 Glyma.15G045600 Glyma.17G078300 Glyma.19G163800 Glyma.06G032200 Glyma.02G079300 Glyma.07G156700 Glyma.17G230400 Glyma.18G180200 Glyma.03G170700 Glyma.08G164700
Glyma.05G149300 Glyma.11G190100 Glyma.08G346800 Glyma.12G061900 Glyma.20G154500 Glyma.18G026600 Glyma.08G176900 Glyma.15G238300 Glyma.01G211800 Glyma.06G108900 Glyma.16G068900 Glyma.04G108300 Glyma.18G061900 Glyma.08G272100 Glyma.06G100400 Glyma.09G078400 Glyma.07G019000 Glyma.03G055600 Glyma.06G220400 Glyma.18G281100 Glyma.10G122200 Glyma.03G205800 Glyma.17G243300 Glyma.06G066700 Glyma.13G358700
Glyma.11G009100 Glyma.09G228600 Glyma.10G146600 Glyma.10G269700 Glyma.08G054300 Glyma.08G230200 Glyma.16G103600 Glyma.06G305000 Glyma.17G215100 Glyma.18G203200 Glyma.02G001100 Glyma.01G219700 Glyma.13G040400 Glyma.13G349400 Glyma.19G066800 Glyma.10G237600 Glyma.16G056100 Glyma.02G019200 Glyma.17G031600 Glyma.05G060900 Glyma.05G194200 Glyma.10G254700 Glyma.20G190200 Glyma.15G272500 Glyma.10G084000
Glyma.14G196400 Glyma.04G080100 Glyma.07G011000 Glyma.05G179200 Glyma.15G211600 Glyma.18G064600 Glyma.08G348200 Glyma.03G159800 Glyma.18G288400 Glyma.18G072600 Glyma.05G042800 Glyma.06G264500 Glyma.17G164800 Glyma.19G160600 Glyma.01G142700 Glyma.06G294500 Glyma.17G055400 Glyma.06G309400 Glyma.04G220100 Glyma.01G180400 Glyma.08G183800 Glyma.01G200600 Glyma.08G137200 Glyma.16G126300 Glyma.06G060300
Glyma.03G069300 Glyma.08G357800 Glyma.09G245500 Glyma.06G021000 Glyma.08G354000 Glyma.02G159600 Glyma.12G082300 Glyma.05G224000 Glyma.01G199500 Glyma.13G298800 Glyma.20G177100 Glyma.03G211200 Glyma.14G156100 Glyma.01G167800 Glyma.09G013600 Glyma.11G010600 Glyma.08G066200 Glyma.06G039000 Glyma.18G255100 Glyma.09G077800 Glyma.13G064600 Glyma.07G113400 Glyma.08G008200 Glyma.02G102300 Glyma.19G262800
Glyma.14G093400 Glyma.07G031500 Glyma.09G168000 Glyma.18G273600 Glyma.15G042700 Glyma.10G024200 Glyma.18G151800 Glyma.16G014200 Glyma.03G155600 Glyma.02G152800 Glyma.03G178500 Glyma.15G047500 Glyma.19G183500 Glyma.20G140400 Glyma.06G260200 Glyma.10G095400 Glyma.16G195000 Glyma.11G189400 Glyma.02G250300 Glyma.08G307700 Glyma.09G211000 Glyma.19G134400 Glyma.12G024900 Glyma.17G238200 Glyma.03G073700
Glyma.05G137000 Glyma.09G000700 Glyma.10G041600 Glyma.20G228100 Glyma.07G218300 Glyma.04G038000 Glyma.08G253000 Glyma.19G215100 Glyma.15G039000 Glyma.09G028700 Glyma.13G310600 Glyma.06G165200 Glyma.16G164800 Glyma.10G169000 Glyma.08G350500 Glyma.08G062500 Glyma.18G009800 Glyma.04G016800 Glyma.07G058700 Glyma.08G102000 Glyma.17G187800 Glyma.11G064200 Glyma.16G157300 Glyma.20G030900 Glyma.13G148600
Glyma.06G042000 Glyma.11G242200 Glyma.10G240200 Glyma.09G084800 Glyma.17G060300 Glyma.19G203300 Glyma.01G021600 Glyma.02G221000 Glyma.01G054500 Glyma.19G063400 Glyma.05G121500 Glyma.19G021700 Glyma.15G034100 Glyma.03G103000 Glyma.15G231600 Glyma.18G206300 Glyma.11G177900 Glyma.05G102300 Glyma.16G126600 Glyma.15G171100 Glyma.08G361900 Glyma.19G160400 Glyma.05G041300 Glyma.19G117700 Glyma.02G151300
Glyma.18G051200 Glyma.03G100100 Glyma.04G160400 Glyma.15G101700 Glyma.06G186800 Glyma.13G069000 Glyma.17G162000 Glyma.01G062200 Glyma.11G015000 Glyma.20G237000 Glyma.14G026600 Glyma.01G054600 Glyma.04G236900 Glyma.17G080300 Glyma.08G096800 Glyma.06G087100 Glyma.10G204000 Glyma.16G059400 Glyma.04G074100 Glyma.12G036500 Glyma.07G217500 Glyma.14G198500 Glyma.03G144400 Glyma.11G010800 Glyma.05G046000
Glyma.19G030000 Glyma.10G143900 Glyma.20G131600 Glyma.14G119400 Glyma.19G062900 Glyma.06G007700
